A KEGG organism pathway
Organism: Neomonachus schauinslandi (Hawaiian monk seal) (Eukaryotes > Animals > Mammals > Carnivora)
The steps and any description are KEGG's general ones. This genome's genes are matched to them by orthology.

Genes
* POLR1A (110587562): DNA-directed RNA polymerase I subunit RPA1 [K02999; EC 2.7.7.6]
* POLR1H (110586696): DNA-directed RNA polymerase I subunit RPA12 [K03000]
* POLR1B (110587187): DNA-directed RNA polymerase I subunit RPA2 [K03002; EC 2.7.7.6]
* POLR1F (110580065): DNA-directed RNA polymerase I subunit RPA43 [K03004]
* POLR1E (110581415): DNA-directed RNA polymerase I subunit RPA49 [K03005]
* POLR2A (110584445): DNA-directed RNA polymerase II subunit RPB1 [K03006; EC 2.7.7.6]
* POLR2L (110580759): DNA-directed RNA polymerases I, II, and III subunit RPABC5 [K03007]
* POLR2J (110589847): DNA-directed RNA polymerase II subunit RPB11 [K03008]
* 110574035: DNA-directed RNA polymerases I, II, and III subunit RPABC4 [K03009]
* POLR2K (110578869): DNA-directed RNA polymerases I, II, and III subunit RPABC4 [K03009]
* POLR2B (110590839): DNA-directed RNA polymerase II subunit RPB2 [K03010; EC 2.7.7.6]
* POLR2C (110593167): DNA-directed RNA polymerase II subunit RPB3 [K03011]
* POLR2D (110585743): DNA-directed RNA polymerase II subunit RPB4 [K03012]
* POLR2E (110593741): DNA-directed RNA polymerases I, II, and III subunit RPABC1 [K03013]
* POLR2F (110578142): DNA-directed RNA polymerases I, II, and III subunit RPABC2 [K03014]
* POLR2G (110575909): DNA-directed RNA polymerase II subunit RPB7 [K03015]
* POLR2H (110582322): DNA-directed RNA polymerases I, II, and III subunit RPABC3 [K03016]
* POLR2I (110590153): DNA-directed RNA polymerase II subunit RPB9 [K03017]
* POLR3A (110589194): DNA-directed RNA polymerase III subunit RPC1 [K03018; EC 2.7.7.6]
* POLR3K (110587960): DNA-directed RNA polymerase III subunit RPC11 [K03019]
* 110570269: DNA-directed RNA polymerases I and III subunit RPAC2 [K03020]
* POLR3B (110578077): DNA-directed RNA polymerase III subunit RPC2 [K03021; EC 2.7.7.6]
* POLR3H (110577952): DNA-directed RNA polymerase III subunit RPC8 [K03022]
* POLR3C (110578608): DNA-directed RNA polymerase III subunit RPC3 [K03023]
* POLR3GL (110578557): DNA-directed RNA polymerase III subunit RPC7 [K03024]
* POLR3G (110589002): DNA-directed RNA polymerase III subunit RPC7 [K03024]
* POLR3F (110589990): DNA-directed RNA polymerase III subunit RPC6 [K03025]
* POLR3D (110588517): DNA-directed RNA polymerase III subunit RPC4 [K03026]
* POLR1C (110581947): DNA-directed RNA polymerases I and III subunit RPAC1 [K03027]
* POLR3E (110577511): DNA-directed RNA polymerase III subunit RPC5 [K14721]
* POLR2M (110584001): DNA-directed RNA polymerase II subunit GRINL1A [K21987]
* CRCP (110589872): DNA-directed RNA polymerase III subunit RPC9 [K25304]
* POLR1G (110572767): DNA-directed RNA polymerase I subunit RPA34 [K25436]

This pathway is RNA polymerase - Neomonachus schauinslandi (Hawaiian monk seal).
KEGG pathway nsu03020
Class: Genetic Information Processing > Transcription
